Pathway: Streptomycin biosynthesis - Mesomycoplasma moatsii
KEGG pathway mmoa00521
Organism: Mesomycoplasma moatsii (Prokaryotes > Bacteria > Mycoplasmatota > Mesomycoplasma)
The steps and any description are KEGG's general ones. This genome's genes are matched to them by orthology.
Only part of this genome's gene assignments is listed here.
Class: Metabolism > Biosynthesis of other secondary metabolites

[Reactions]
- D-Glucose 1-phosphate <=> D-Glucose 6-phosphate (R08639, EC 5.4.2.2). Catalysed by phosphoglucomutase: V5E84_00565.
